Biosynthesis of various other secondary metabolites - Gordonia polyisoprenivorans
KEGG pathway gpo00997
Organism: Gordonia polyisoprenivorans (Prokaryotes > Bacteria > Actinomycetota > Gordonia)
Genes are placed on KEGG's reference pathway by orthology. The organism may not use every step.
Class: Metabolism > Biosynthesis of other secondary metabolites

Grixazone biosynthesis, aspartate 4-semialdehyde => grixazone B (module M00905, partly present)
1) L-Aspartate 4-semialdehyde => 2-Amino-4,5-dihydroxy-6-oxo-7-(phosphooxy)heptanoate. 2-Amino-4,5-dihydroxy-6-oxo-7-(phosphooxy)heptanoate <=> Glycerone phosphate + L-Aspartate 4-semialdehyde (R10673, EC 4.1.2.56). Catalysed by 2-amino-4,5-dihydroxy-6-oxo-7-(phosphooxy)heptanoate synthase: GPOL_c23170.
2) 2-Amino-4,5-dihydroxy-6-oxo-7-(phosphooxy)heptanoate => 3-Amino-4-hydroxybenzoate. 2-Amino-4,5-dihydroxy-6-oxo-7-(phosphooxy)heptanoate <=> 3-Amino-4-hydroxybenzoate + Orthophosphate + 2 H2O (R10469, EC 4.1.99.20). Catalysed by 3-amino-4-hydroxybenzoic acid synthase: GPOL_c23160.
3) 3-Amino-4-hydroxybenzoate => Grixazone B. Reaction R10720. No gene is listed for this step.

Further reactions
* Dimethylallyl diphosphate + Isopentenyl diphosphate <=> Diphosphate + Geranyl diphosphate (R01658, EC 2.5.1.1). Catalysed by geranylgeranyl diphosphate synthase, type I: GPOL_c27910, GPOL_c48200.
* Geranyl diphosphate + Isopentenyl diphosphate <=> Diphosphate + trans,trans-Farnesyl diphosphate (R02003, EC 2.5.1.10). Catalysed by geranylgeranyl diphosphate synthase, type I: GPOL_c27910, GPOL_c48200.
* trans,trans-Farnesyl diphosphate + Isopentenyl diphosphate <=> Diphosphate + Geranylgeranyl diphosphate (R02061, EC 2.5.1.29). Catalysed by geranylgeranyl diphosphate synthase, type I: GPOL_c27910, GPOL_c48200.
